Methylglyoxal Metabolism in Marinibacterium profundimaris 22II1 22F33
Subsystem of EMBL GEMs Marinibacterium profundimaris 22II1 22F33, a genome-scale metabolic model of Marinibacterium profundimaris 22II1 22F33. It holds 6 reactions and 8 genes.
The model file names no subsystems; reactions are grouped by the subsystem or pathway that their identifiers have in BiGG, VMH, KEGG or MetaCyc, so a group may be only a fragment of its pathway.

- H+ + D-Lactaldehyde + Nicotinamide adenine dinucleotide - reduced <=> (R)-Propane-1,2-diol + Nicotinamide adenine dinucleotide in the cytosol. Lacaldehyde reductase (R-propane-1,2-diol forming) (EC 1.1.1.77), encoded by WP_088652786.1.
- Dihydroxyacetone phosphate => Methylglyoxal + Phosphate in the cytosol. Methylglyoxal synthase (EC 4.2.3.3), encoded by WP_088650145.1 or WP_088650980.1 (can also be spontaneous).
- H+ + Methylglyoxal + Nicotinamide adenine dinucleotide phosphate - reduced => Acetol + Nicotinamide adenine dinucleotide phosphate in the cytosol. Aldose reductase (methylglyoxal) (EC 1.1.1.-), encoded by WP_088651785.1.
- H+ + Methylglyoxal + Nicotinamide adenine dinucleotide phosphate - reduced => L-Lactaldehyde + Nicotinamide adenine dinucleotide phosphate in the cytosol. L-Lactaldehyde:NADP+ 1-oxidoreductase (EC 1.2.1.49), encoded by WP_088651315.1.
- Reduced glutathione + Methylglyoxal => (R)-S-Lactoylglutathione in the cytosol. Lactoylglutathione lyase (EC 4.4.1.5), encoded by WP_088650865.1.
- H2O + (R)-S-Lactoylglutathione => Reduced glutathione + H+ + D-Lactate in the cytosol. Hydroxyacylglutathione hydrolase (EC 3.1.2.6), encoded by WP_028093934.1 or WP_088650368.1.